Organism: Maribellus luteus. Proteins placed by automatic annotation (unreviewed entries).

Other members. Genes: D1614_20340 (A0A399SRY9)

Pathway: hopanoid biosynthesis (secondary metabolite biosynthesis) in Maribellus luteus.
